Organism: Acer truncatum
Source: MapMan bin assignment (PLAZA 5.0)

Genes assigned to this bin (1):
- Atru.chr12.431

MapMan bin: Vesicle trafficking > post-Golgi trafficking > clathrin coated vesicle (CCV) machinery > AP-3 cargo adaptor complex > large subunit beta (AP3B)
Identifier: 22.3.1.4.2
Parent bin: Vesicle trafficking > post-Golgi trafficking > clathrin coated vesicle (CCV) machinery > AP-3 cargo adaptor complex
